XMP biosynthesis via salvage pathway in Roseicitreum antarcticum

Class: Purine metabolism. Proteins placed by automatic annotation (unreviewed entries).

Sub-pathway: XMP from xanthine
Step 1 of 1: xanthine phosphoribosyltransferase (EC 2.4.2.22); hypoxanthine phosphoribosyltransferase (EC 2.4.2.8). Genes: gpt (SAMN04488238_106196, A0A1H3A440)
  XMP + diphosphate = xanthine + 5-phospho-alpha-D-ribose 1-diphosphate [RHEA:10800]
  IMP + diphosphate = hypoxanthine + 5-phospho-alpha-D-ribose 1-diphosphate [RHEA:17973]
  GMP + diphosphate = guanine + 5-phospho-alpha-D-ribose 1-diphosphate [RHEA:25424]
